Leading strand synthesis

Organism: Avena sativa
Source: Plant Reactome R-ASA-9675815

Inferred computationally, by protein orthology, from the curated rice pathway; names of forms and residue numbers follow that pathway's proteins.

Parent pathway: DNA strand Elongation

Steps in order:

Step 1. Binding of RFC
Equation: RNA primer:origin duplex:DNA primer + RFC heteropentamer → RFC heteropentamer:RNA primer:DNA primer:origin duplex
Takes place in: nucleoplasm
Where:
  RNA primer:origin duplex:DNA primer = complex of DNA primer, RNA primer:origin duplex:DNA polymerase alpha:primase complex
  RNA primer:origin duplex:DNA polymerase alpha:primase complex = complex of RNA primer, origin of replication, DNA polymerase alpha:primase
  DNA polymerase alpha:primase = complex of Homologues of POLA1, Homologues of POLA2, Homologues of POLA3, Ghost homologue of POLA4
  Homologues of POLA1 = any of AVESA.00001b.r3.4Dg0002685, AVESA.00001b.r3.4Ag0003128, AVESA.00001b.r3.3Cg0002977
  Homologues of POLA2 = any of AVESA.00001b.r3.4Ag0002368, AVESA.00001b.r3.1Dg0003354, AVESA.00001b.r3.4Cg0001150
  Homologues of POLA3 = any of AVESA.00001b.r3.2Dg0003538, AVESA.00001b.r3.2Ag0000977, AVESA.00001b.r3.2Cg0001695
  RFC heteropentamer = complex of Homologues of RFC1, Homologues of RFC2, Homologues of RFC3, Homologues of RFC4, Homologues of RFC5
  Homologues of RFC1 = any of AVESA.00001b.r3.4Ag0000111, AVESA.00001b.r3.4Dg0000430, AVESA.00001b.r3.2Ag0001450, AVESA.00001b.r3.2Dg0001372, AVESA.00001b.r3.4Cg0002294
  Homologues of RFC2 = any of AVESA.00001b.r3.5Ag0001682, AVESA.00001b.r3.5Dg0001257
  Homologues of RFC3 = any of AVESA.00001b.r3.6Dg0001467, AVESA.00001b.r3.6Ag0001779, AVESA.00001b.r3.6Cg0000787
  Homologues of RFC4 = any of AVESA.00001b.r3.2Cg0002523, AVESA.00001b.r3.2Ag0001822
  Homologues of RFC5 = any of AVESA.00001b.r3.4Dg0002103, AVESA.00001b.r3.4Ag0001746, AVESA.00001b.r3.7Cg0000549
  RFC heteropentamer:RNA primer:DNA primer:origin duplex = complex of RFC heteropentamer, RNA primer:origin duplex:DNA primer
Follows, from another pathway: Synthesis of 20 nucelotide primer at origin (in DNA replication Initiation)
Next: step 2

Step 2. Formation of sliding clamp
Equation: RFC heteropentamer:RNA primer:DNA primer:origin duplex + PCNA homotrimer + ATP → ADP + RFC heteropentamer:RNA primer:DNA primer:origin duplex:PCNA homotrimer
Takes place in: nucleoplasm
Where:
  PCNA homotrimer = complex of 3 Homologues of PCNA
  Homologues of PCNA = any of AVESA.00001b.r3.5Cg0002380, AVESA.00001b.r3.6Cg0000980, AVESA.00001b.r3.6Dg0001656, AVESA.00001b.r3.6Ag0001992
  RFC heteropentamer:RNA primer:DNA primer:origin duplex:PCNA homotrimer = complex of RFC heteropentamer, RNA primer:origin duplex:DNA primer, PCNA homotrimer
Next: step 3

Step 3. Dissociation of RFC after sliding clamp formation
Equation: RFC heteropentamer:RNA primer:DNA primer:origin duplex:PCNA homotrimer → RFC heteropentamer + RNA primer:DNA primer:origin duplex:PCNA homotrimer
Takes place in: nucleoplasm
Where:
  RNA primer:DNA primer:origin duplex:PCNA homotrimer = complex of RNA primer:origin duplex:DNA primer, PCNA homotrimer
Next: step 4

Step 4. Formation of Processive complex
Equation: RNA primer:DNA primer:origin duplex:PCNA homotrimer + DNA polymerase delta tetramer → Processive complex
Takes place in: nucleoplasm
Where:
  DNA polymerase delta tetramer = complex of Homologues of POLD1, Homologues of POLD2, AVESA.00001b.r3.3Dg0000242, Homologues of POLD4
  Homologues of POLD1 = any of AVESA.00001b.r3.7Cg0001621, AVESA.00001b.r3.4Dg0001075, AVESA.00001b.r3.4Ag0000730
  Homologues of POLD2 = any of AVESA.00001b.r3.4Cg0001010, AVESA.00001b.r3.1Dg0003477, AVESA.00001b.r3.4Ag0002511
  Homologues of POLD4 = any of AVESA.00001b.r3.5Ag0002981, AVESA.00001b.r3.5Cg0002576
  Processive complex = complex of DNA polymerase delta tetramer, RNA primer:DNA primer:origin duplex:PCNA homotrimer
Leads on, in another pathway, to: Formation of Okazaki fragments (in Lagging strand synthesis)

Genes (37): AVESA.00001b.r3.1Dg0003354, AVESA.00001b.r3.1Dg0003477, AVESA.00001b.r3.2Ag0000977, AVESA.00001b.r3.2Ag0001450, AVESA.00001b.r3.2Ag0001822, AVESA.00001b.r3.2Cg0001695, AVESA.00001b.r3.2Cg0002523, AVESA.00001b.r3.2Dg0001372, AVESA.00001b.r3.2Dg0003538, AVESA.00001b.r3.3Cg0002977, AVESA.00001b.r3.3Dg0000242, AVESA.00001b.r3.4Ag0000111, AVESA.00001b.r3.4Ag0000730, AVESA.00001b.r3.4Ag0001746, AVESA.00001b.r3.4Ag0002368, AVESA.00001b.r3.4Ag0002511, AVESA.00001b.r3.4Ag0003128, AVESA.00001b.r3.4Cg0001010, AVESA.00001b.r3.4Cg0001150, AVESA.00001b.r3.4Cg0002294, AVESA.00001b.r3.4Dg0000430, AVESA.00001b.r3.4Dg0001075, AVESA.00001b.r3.4Dg0002103, AVESA.00001b.r3.4Dg0002685, AVESA.00001b.r3.5Ag0001682, AVESA.00001b.r3.5Ag0002981, AVESA.00001b.r3.5Cg0002380, AVESA.00001b.r3.5Cg0002576, AVESA.00001b.r3.5Dg0001257, AVESA.00001b.r3.6Ag0001779, AVESA.00001b.r3.6Ag0001992, AVESA.00001b.r3.6Cg0000787, AVESA.00001b.r3.6Cg0000980, AVESA.00001b.r3.6Dg0001467, AVESA.00001b.r3.6Dg0001656, AVESA.00001b.r3.7Cg0000549, AVESA.00001b.r3.7Cg0001621